L-arginine biosynthesis in Ophiocordyceps sinensis

Class: Amino-acid biosynthesis. Proteins placed by automatic annotation (unreviewed entries).

Sub-pathway: L-arginine from L-ornithine and carbamoyl phosphate
Step 3 of 3: argininosuccinate lyase (EC 4.3.2.1). Genes: G6O67_004284 (A0A8H4LY92)
  2-(N(omega)-L-arginino)succinate = fumarate + L-arginine [RHEA:24020]

Sub-pathway: N(2)-acetyl-L-ornithine from L-glutamate
Step 1 of 4: amino-acid N-acetyltransferase (EC 2.3.1.1). Genes: G6O67_003939 (A0A8H4PSQ4)
  L-glutamate + acetyl-CoA = N-acetyl-L-glutamate + CoA + H(+) [RHEA:24292]
Step 1 of 4: amino-acid N-acetyltransferase (EC 2.3.1.1); glutamate N-acetyltransferase (EC 2.3.1.35). Genes: G6O67_002944 (A0A8H4PV99)
  L-glutamate + acetyl-CoA = N-acetyl-L-glutamate + CoA + H(+) [RHEA:24292]
  N(2)-acetyl-L-ornithine + L-glutamate = N-acetyl-L-glutamate + L-ornithine [RHEA:15349]
Step 2 of 4: acetylglutamate kinase (EC 2.7.2.8). Genes: G6O67_001822 (A0A8H4V6W2)
  N-acetyl-L-glutamate + ATP = N-acetyl-L-glutamyl 5-phosphate + ADP [RHEA:14629]

Not placed at a step:
Other members. Genes: G6O67_007587 (A0A8H4LUH9), G6O67_007741 (A0A8H4LV97)
